Organism: Setaria italica
Source: MapMan bin assignment (PLAZA 5.0)

Genes assigned to this bin (1):
- Seita.4G206300

MapMan bin: External stimuli response > carbon dioxide > sensing and signalling > signal transducer kinase (HT1)
Identifier: 26.2.1.2
Parent bin: External stimuli response > carbon dioxide > sensing and signalling
